# Phosphatidylinositol signaling system - Aethina tumida (small hive beetle)
KEGG pathway atd04070
Organism: Aethina tumida (small hive beetle) (Eukaryotes > Animals > Insects > Coleoptera)
The steps and any description are KEGG's general ones. This genome's genes are matched to them by orthology.
Class: Environmental Information Processing > Signal transduction

Reactions:
  1D-myo-Inositol 3-phosphate => myo-Inositol. 1D-myo-Inositol 3-phosphate + H2O <=> myo-Inositol + Orthophosphate (R01187, EC 3.1.3.25). Catalysed by myo-inositol-1(or 4)-monophosphatase: 109597423, 109601967.
  myo-Inositol + CDP-diacylglycerol => 1-Phosphatidyl-D-myo-inositol. CDP-diacylglycerol + myo-Inositol <=> CMP + 1-Phosphatidyl-D-myo-inositol (R01802, EC 2.7.8.11). Catalysed by CDP-diacylglycerol--inositol 3-phosphatidyltransferase: 109605702.
  1-Phosphatidyl-D-myo-inositol => 1,2-Diacyl-sn-glycerol + Inositol 1-phosphate. 1-Phosphatidyl-D-myo-inositol + H2O <=> Inositol 1-phosphate + 1,2-Diacyl-sn-glycerol (R03332, EC 3.1.4.11). Catalysed by phosphatidylinositol phospholipase C, gamma-1: sl (109597552); phosphatidylinositol phospholipase C, beta: norpA (109599005), Plc21C (109606177); phosphatidylinositol phospholipase C, epsilon: 109608601.
  Inositol 1-phosphate => myo-Inositol. Inositol 1-phosphate + H2O <=> myo-Inositol + Orthophosphate (R01185, EC 3.1.3.25). Catalysed by myo-inositol-1(or 4)-monophosphatase: 109597423, 109601967.
  1,2-Diacyl-sn-glycerol => Phosphatidate. ATP + 1,2-Diacyl-sn-glycerol <=> ADP + Phosphatidate (R02240, EC 2.7.1.107). Catalysed by diacylglycerol kinase (ATP): 109593994, rdgA (109594752), 109603968, Dgkepsilon (109608846), Dgk (109609482).
  Phosphatidate => CDP-diacylglycerol. CTP + Phosphatidate <=> Diphosphate + CDP-diacylglycerol (R01799, EC 2.7.7.41). Catalysed by phosphatidate cytidylyltransferase: 109596045, Gr83 (109604841).
  1-Phosphatidyl-D-myo-inositol => 1-Phosphatidyl-1D-myo-inositol 4-phosphate. ATP + 1-Phosphatidyl-D-myo-inositol <=> ADP + 1-Phosphatidyl-1D-myo-inositol 4-phosphate (R03361, EC 2.7.1.67). Catalysed by phosphatidylinositol 4-kinase A: Pi4KIIIalpha (109602389); phosphatidylinositol 4-kinase type 2: Pi4KIIalpha (109596115); phosphatidylinositol 4-kinase B: fwd (109594958).
  1-Phosphatidyl-1D-myo-inositol 4-phosphate => 1-Phosphatidyl-D-myo-inositol 4,5-bisphosphate. ATP + 1-Phosphatidyl-1D-myo-inositol 4-phosphate <=> ADP + 1-Phosphatidyl-D-myo-inositol 4,5-bisphosphate (R03469, EC 2.7.1.68). Catalysed by 1-phosphatidylinositol-4-phosphate 5-kinase: PIP5K59B (109608271).
  1-Phosphatidyl-D-myo-inositol 4,5-bisphosphate => D-myo-Inositol 1,4,5-trisphosphate + 1,2-Diacyl-sn-glycerol. 1-Phosphatidyl-D-myo-inositol 4,5-bisphosphate + H2O <=> D-myo-Inositol 1,4,5-trisphosphate + 1,2-Diacyl-sn-glycerol (R03435, EC 3.1.4.11). Catalysed by phosphatidylinositol phospholipase C, gamma-1: sl; phosphatidylinositol phospholipase C, beta: norpA, Plc21C; phosphatidylinositol phospholipase C, epsilon: 109608601.
  D-myo-Inositol 1,4,5-trisphosphate => 1D-myo-Inositol 1,4-bisphosphate. D-myo-Inositol 1,4,5-trisphosphate + H2O <=> 1D-myo-Inositol 1,4-bisphosphate + Orthophosphate (R03394, EC 3.1.3.56). Catalysed by inositol polyphosphate 5-phosphatase INPP5A: 5PtaseI (109595501).
  1D-myo-Inositol 1,4-bisphosphate => myo-Inositol 4-phosphate. 1D-myo-Inositol 1,3,4-trisphosphate + H2O <=> D-myo-Inositol 3,4-bisphosphate + Orthophosphate (R03427, EC 3.1.3.57). Catalysed by inositol polyphosphate 1-phosphatase: Ipp (109601500).
  myo-Inositol 4-phosphate => myo-Inositol. myo-Inositol 4-phosphate + H2O <=> myo-Inositol + Orthophosphate (R01186, EC 3.1.3.25). Catalysed by myo-inositol-1(or 4)-monophosphatase: 109597423, 109601967.
  D-myo-Inositol 1,4,5-trisphosphate => 1D-myo-Inositol 1,3,4,5-tetrakisphosphate. ATP + D-myo-Inositol 1,4,5-trisphosphate <=> ADP + 1D-myo-Inositol 1,3,4,5-tetrakisphosphate (R03433, EC 2.7.1.127). Catalysed by 1D-myo-inositol-triphosphate 3-kinase: IP3K1 (109598141).
  1D-myo-Inositol 1,3,4,5-tetrakisphosphate => 1D-myo-Inositol 1,3,4-trisphosphate. 1D-myo-Inositol 1,3,4,5-tetrakisphosphate + H2O <=> 1D-myo-Inositol 1,3,4-trisphosphate + Orthophosphate (R03430, EC 3.1.3.56). Catalysed by inositol polyphosphate 5-phosphatase INPP5A: 5PtaseI.
  1D-myo-Inositol 1,3,4-trisphosphate => D-myo-Inositol 3,4-bisphosphate. 1D-myo-Inositol 1,4-bisphosphate + H2O <=> myo-Inositol 4-phosphate + Orthophosphate (R03393, EC 3.1.3.57). Catalysed by inositol polyphosphate 1-phosphatase: Ipp.
  1D-myo-Inositol 1,3,4-trisphosphate => 1D-myo-Inositol 1,3,4,6-tetrakisphosphate. ATP + 1D-myo-Inositol 1,3,4-trisphosphate <=> ADP + 1D-myo-Inositol 1,3,4,6-tetrakisphosphate (R03429, EC 2.7.1.159). Catalysed by inositol-1,3,4-trisphosphate 5/6-kinase / inositol-tetrakisphosphate 1-kinase: 109595277.
  1D-myo-Inositol 1,3,4,6-tetrakisphosphate => 1D-myo-Inositol 1,3,4,5,6-pentakisphosphate. ATP + 1D-myo-Inositol 1,3,4,6-tetrakisphosphate <=> ADP + 1D-myo-Inositol 1,3,4,5,6-pentakisphosphate (R03478, EC 2.7.1.140). Catalysed by inositol-polyphosphate multikinase: Ipk2 (109608507).
  1D-myo-Inositol 1,3,4,5,6-pentakisphosphate => Phytic acid. Phytic acid + ADP <=> 1D-myo-Inositol 1,3,4,5,6-pentakisphosphate + ATP (R05202, EC 2.7.1.158). Catalysed by inositol-pentakisphosphate 2-kinase: Ipk1 (109601318).
  Phytic acid => 1-Diphosinositol pentakisphosphate. ATP + Phytic acid <=> ADP + 1-Diphosinositol pentakisphosphate (R05799, EC 2.7.4.24). Catalysed by inositol-hexakisphosphate/diphosphoinositol-pentakisphosphate 1-kinase: l(1)G0196 (109595122).
  1-Diphosinositol pentakisphosphate => 1D-myo-Inositol 1,5-bis(diphosphate) 2,3,4,6-tetrakisphosphate. ATP + 1-Diphosinositol pentakisphosphate <=> ADP + 1D-myo-Inositol 1,5-bis(diphosphate) 2,3,4,6-tetrakisphosphate (R10548, EC 2.7.4.21). Catalysed by inositol-hexakisphosphate 5-kinase: Ip6k (109595650).
  Phytic acid => 5-PP-InsP5. ATP + Phytic acid <=> ADP + 5-PP-InsP5 (R09087, EC 2.7.4.21). Catalysed by inositol-hexakisphosphate 5-kinase: Ip6k.
  5-PP-InsP5 => 1D-myo-Inositol 1,5-bis(diphosphate) 2,3,4,6-tetrakisphosphate. ATP + 5-PP-InsP5 <=> ADP + 1D-myo-Inositol 1,5-bis(diphosphate) 2,3,4,6-tetrakisphosphate (R08964, EC 2.7.4.24). Catalysed by inositol-hexakisphosphate/diphosphoinositol-pentakisphosphate 1-kinase: l(1)G0196.
  1D-myo-Inositol 1,3,4,5-tetrakisphosphate => 1D-myo-Inositol 1,3,4,5,6-pentakisphosphate. ATP + 1D-myo-Inositol 1,3,4,5-tetrakisphosphate <=> ADP + 1D-myo-Inositol 1,3,4,5,6-pentakisphosphate (R10953, EC 2.7.1.151). Catalysed by inositol-polyphosphate multikinase: Ipk2.
  D-myo-Inositol 1,4,5-trisphosphate => 1D-myo-Inositol 1,4,5,6-tetrakisphosphate. ATP + D-myo-Inositol 1,4,5-trisphosphate <=> ADP + 1D-myo-Inositol 1,4,5,6-tetrakisphosphate (R05800, EC 2.7.1.151). Catalysed by inositol-polyphosphate multikinase: Ipk2.
  1D-myo-Inositol 1,4,5,6-tetrakisphosphate => 1D-myo-Inositol 1,3,4,5,6-pentakisphosphate. ATP + 1D-myo-Inositol 1,4,5,6-tetrakisphosphate <=> ADP + 1D-myo-Inositol 1,3,4,5,6-pentakisphosphate (R05801, EC 2.7.1.151). Catalysed by inositol-polyphosphate multikinase: Ipk2.
  1-Phosphatidyl-D-myo-inositol 4,5-bisphosphate => 1-Phosphatidyl-1D-myo-inositol 4-phosphate. 1-Phosphatidyl-D-myo-inositol 4,5-bisphosphate + H2O <=> 1-Phosphatidyl-1D-myo-inositol 4-phosphate + Orthophosphate (R04404, EC 3.1.3.36). Catalysed by inositol polyphosphate 5-phosphatase INPP5B/F: Ocrl (109600430); inositol polyphosphate 5-phosphatase INPP5E: 109600439; synaptojanin: 109603848.
  1-Phosphatidyl-1D-myo-inositol 4-phosphate => 1-Phosphatidyl-1D-myo-inositol 3,4-bisphosphate. ATP + 1-Phosphatidyl-1D-myo-inositol 4-phosphate <=> ADP + 1-Phosphatidyl-1D-myo-inositol 3,4-bisphosphate (R05795, EC 2.7.1.154). Catalysed by phosphatidylinositol-4-phosphate 3-kinase: Pi3K68D (109594760); phosphoinositide-3-kinase regulatory subunit alpha/beta/delta: Pi3K21B (109595073).
  1-Phosphatidyl-1D-myo-inositol 3-phosphate => 1-Phosphatidyl-D-myo-inositol. 1-Phosphatidyl-1D-myo-inositol 3-phosphate + H2O <=> 1-Phosphatidyl-D-myo-inositol + Orthophosphate (R03363, EC 3.1.3.67). Catalysed by phosphatidylinositol-3,4,5-trisphosphate 3-phosphatase and dual-specificity protein phosphatase PTEN: Pten (109597493).
  1-Phosphatidyl-D-myo-inositol => 1-Phosphatidyl-1D-myo-inositol 3-phosphate. ATP + 1-Phosphatidyl-D-myo-inositol <=> ADP + 1-Phosphatidyl-1D-myo-inositol 3-phosphate (R03362, EC 2.7.1.137, 2.7.1.154). Catalysed by phosphatidylinositol 3-kinase: Pi3K59F (109603468); phosphatidylinositol-4-phosphate 3-kinase: Pi3K68D; phosphoinositide-3-kinase regulatory subunit alpha/beta/delta: Pi3K21B.
  1-Phosphatidyl-1D-myo-inositol 3-phosphate => 1-Phosphatidyl-1D-myo-inositol 3,5-bisphosphate. ATP + 1-Phosphatidyl-1D-myo-inositol 3-phosphate <=> ADP + 1-Phosphatidyl-1D-myo-inositol 3,5-bisphosphate (R05802, EC 2.7.1.150). Catalysed by 1-phosphatidylinositol-3-phosphate 5-kinase: 109594250.
  1-Phosphatidyl-1D-myo-inositol 3,5-bisphosphate => 1-Phosphatidyl-1D-myo-inositol 5-phosphate. 1-Phosphatidyl-1D-myo-inositol 3,5-bisphosphate + H2O <=> 1-Phosphatidyl-1D-myo-inositol 5-phosphate + Orthophosphate (R10928, EC 3.1.3.95). Catalysed by myotubularin-related protein 1/2: mtm (109599804); myotubularin-related protein 3/4: 109599647; myotubularin-related protein 6/7/8: Mtmr6 (109605031).
  1-Phosphatidyl-1D-myo-inositol 5-phosphate => 1-Phosphatidyl-D-myo-inositol 4,5-bisphosphate. ATP + 1-Phosphatidyl-1D-myo-inositol 5-phosphate <=> ADP + 1-Phosphatidyl-D-myo-inositol 4,5-bisphosphate (R05803, EC 2.7.1.149). Catalysed by 1-phosphatidylinositol-5-phosphate 4-kinase: PIP4K (109605103).
  1-Phosphatidyl-D-myo-inositol 4,5-bisphosphate => Phosphatidylinositol-3,4,5-trisphosphate. ATP + 1-Phosphatidyl-D-myo-inositol 4,5-bisphosphate <=> ADP + Phosphatidylinositol-3,4,5-trisphosphate (R04545, EC 2.7.1.153). Catalysed by phosphatidylinositol-4,5-bisphosphate 3-kinase catalytic subunit alpha/beta/delta: Pi3K92E (109603537); phosphoinositide-3-kinase regulatory subunit alpha/beta/delta: Pi3K21B.
  Phosphatidylinositol-3,4,5-trisphosphate => 1-Phosphatidyl-D-myo-inositol 4,5-bisphosphate. Phosphatidylinositol-3,4,5-trisphosphate + H2O <=> 1-Phosphatidyl-D-myo-inositol 4,5-bisphosphate + Orthophosphate (R04513, EC 3.1.3.67). Catalysed by phosphatidylinositol-3,4,5-trisphosphate 3-phosphatase and dual-specificity protein phosphatase PTEN: Pten.
  1-Phosphatidyl-D-myo-inositol 4,5-bisphosphate => 1-Phosphatidyl-1D-myo-inositol 5-phosphate. 1-Phosphatidyl-D-myo-inositol 4,5-bisphosphate + H2O <=> 1-Phosphatidyl-1D-myo-inositol 5-phosphate + Orthophosphate (R08981, EC 3.1.3.78). Catalysed by phosphatidylinositol-4,5-bisphosphate 4-phosphatase: 109603339.
  Phosphatidylinositol-3,4,5-trisphosphate => 1-Phosphatidyl-1D-myo-inositol 3,4-bisphosphate. Phosphatidylinositol-3,4,5-trisphosphate + H2O <=> 1-Phosphatidyl-1D-myo-inositol 3,4-bisphosphate + Orthophosphate (R09827, EC 3.1.3.36). Catalysed by inositol polyphosphate 5-phosphatase INPP5B/F: Ocrl; inositol polyphosphate 5-phosphatase INPP5E: 109600439; synaptojanin: 109603848.
  1-Phosphatidyl-1D-myo-inositol 4-phosphate => 1,2-Diacyl-sn-glycerol + 1D-myo-Inositol 1,4-bisphosphate. 1-Phosphatidyl-1D-myo-inositol 4-phosphate + H2O <=> 1D-myo-Inositol 1,4-bisphosphate + 1,2-Diacyl-sn-glycerol (R10952, EC 3.1.4.11). Catalysed by phosphatidylinositol phospholipase C, gamma-1: sl; phosphatidylinositol phospholipase C, beta: norpA, Plc21C; phosphatidylinositol phospholipase C, epsilon: 109608601.
  1-Phosphatidyl-1D-myo-inositol 4-phosphate => 1-Phosphatidyl-D-myo-inositol. 1-Phosphatidyl-1D-myo-inositol 4-phosphate + H2O <=> 1-Phosphatidyl-D-myo-inositol + Orthophosphate (R11680, EC 3.1.3.-). Catalysed by phosphatidylinositol 4-phosphatase: 109597292; phosphatidylinositol 4-phosphatase: sp3 (109596537).
  1-Phosphatidyl-D-myo-inositol => 1-Phosphatidyl-1D-myo-inositol 5-phosphate. ATP + 1-Phosphatidyl-D-myo-inositol <=> ADP + 1-Phosphatidyl-1D-myo-inositol 5-phosphate (R10951, EC 2.7.1.150). Catalysed by 1-phosphatidylinositol-3-phosphate 5-kinase: 109594250.

Other genes on the map:
  109594123: uncharacterized protein LOC109594123 [K02183]
  109594426: calmodulin [K02183]
  109602976: neo-calmodulin-like isoform X2 [K02183]
  109604038: calmodulin-A [K02183]
  109604616: uncharacterized protein LOC109604616 [K02183]
  109604617: calmodulin-like [K02183]
  109604622: neo-calmodulin-like [K02183]
  109604623: calmodulin-like [K02183]
  109604624: uncharacterized protein LOC109604624 [K02183]
  109604626: calmodulin-like [K02183]
  109608862: calmodulin-beta isoform X3 [K02183]
  109609500: calmodulin-like [K02183]
  Eip63F-1 (109609567): calcium-binding protein E63-1 isoform X1 [K02183]
  126264475: uncharacterized protein LOC126264475 [K02183]
  Pkc53E (109600937): protein kinase C, brain isozyme isoform X1 [K02677; EC 2.7.11.13]
  Itpr (109601088): inositol 1,4,5-triphosphate receptor type 1 [K04958]
